Organism: Petasospora fabianii. Proteins placed by automatic annotation (unreviewed entries).

Member: purine-nucleoside phosphorylase (EC 2.4.2.1). Genes: BON22_4318 (A0A061BH94), BON22_4344 (A0A1V2L2G9)
  a purine D-ribonucleoside + phosphate = a purine nucleobase + alpha-D-ribose 1-phosphate [RHEA:19805]

Pathway: purine nucleoside salvage (purine metabolism) in Petasospora fabianii.
